Organism: Beta vulgaris subsp. vulgaris
Source: MapMan bin assignment (MapMan store resource 534)

Genes assigned to this bin (1):
- bv5_110090_noir

MapMan bin: RNA processing > RNA modification > mRNA methylation > adenosine N6-methylation > adenosine N6-methyltransferase complex > regulatory component VIR
Identifier: 16.2.5.1.1.4
Parent bin: RNA processing > RNA modification > mRNA methylation > adenosine N6-methylation > adenosine N6-methyltransferase complex
